AGORA2 Proteus vulgaris FDAARGOS 556: Nucleotide salvage pathway
Organism: Proteus vulgaris FDAARGOS 556
4 reactions and 4 genes.
Reactions are grouped by the subsystem they have in other AGORA2 strains.

- Adenine + 5-Phospho-alpha-D-ribose 1-diphosphate => AMP + Diphosphate in the cytoplasm. Adenine Phosphoribosyltransferase (EC 2.4.2.7, 2.4.2.8), encoded by Proteus_vulgaris_FDAARGOS_556__.RAST.CDS.273.
- Guanine + 5-Phospho-alpha-D-ribose 1-diphosphate => GMP + Diphosphate in the cytoplasm. Guanine Phosphoribosyltransferase (EC 2.4.2.22, 2.4.2.7, 2.4.2.8), encoded by Proteus_vulgaris_FDAARGOS_556__.RAST.CDS.301 or Proteus_vulgaris_FDAARGOS_556__.RAST.CDS.484.
- Hypoxanthine + 5-Phospho-alpha-D-ribose 1-diphosphate => IMP + Diphosphate in the cytoplasm. Hypoxanthine Phosphoribosyltransferase (Hypoxanthine) (EC 2.4.2.8), encoded by Proteus_vulgaris_FDAARGOS_556__.RAST.CDS.301.
- 5-Phospho-alpha-D-ribose 1-diphosphate + uracil => Diphosphate + UMP in the cytoplasm. uracil phosphoribosyltransferase (EC 2.4.2.9), encoded by Proteus_vulgaris_FDAARGOS_556__.RAST.CDS.1810 and unknown gene.

Genes: Proteus_vulgaris_FDAARGOS_556__.RAST.CDS.273, Proteus_vulgaris_FDAARGOS_556__.RAST.CDS.301, Proteus_vulgaris_FDAARGOS_556__.RAST.CDS.484, Proteus_vulgaris_FDAARGOS_556__.RAST.CDS.1810